L-arginine degradation via ADI pathway in Parafannyhessea umbonata

Class: Amino-acid degradation. Proteins placed by automatic annotation (unreviewed entries).

Sub-pathway: carbamoyl phosphate from L-arginine
Step 1 of 2: arginine deiminase (EC 3.5.3.6). Genes: arcA (SAMN04487824_10861, A0A1G6KLB6)
  L-arginine + H2O = L-citrulline + NH4(+) [RHEA:19597]
